Peroxisome - Desulfomonile tiedjei
KEGG pathway dti04146
Organism: Desulfomonile tiedjei (Prokaryotes > Bacteria > Thermodesulfobacteriota > Desulfomonile)
Projected from a reference pathway through KEGG orthologs, so not all of it need apply to this organism.
Class: Cellular Processes > Transport and catabolism

Genes:
Desti_1575: putative acyl-CoA transferase/carnitine dehydratase [K01796; EC 5.1.99.4]
Desti_0353: acyl-CoA synthetase (AMP-forming)/AMP-acid ligase II [K01897; EC 6.2.1.3]
Desti_0901: acyl-CoA synthetase (AMP-forming)/AMP-acid ligase II [K01897; EC 6.2.1.3]
Desti_1366: AMP-forming long-chain acyl-CoA synthetase [K01897; EC 6.2.1.3]
Desti_1457: acyl-CoA synthetase (AMP-forming)/AMP-acid ligase II [K01897; EC 6.2.1.3]
Desti_1808: acyl-CoA synthetase (AMP-forming)/AMP-acid ligase II [K01897; EC 6.2.1.3]
Desti_2003: acyl-CoA synthetase (AMP-forming)/AMP-acid ligase II [K01897; EC 6.2.1.3]
Desti_2479: acyl-CoA synthetase (AMP-forming)/AMP-acid ligase II [K01897; EC 6.2.1.3]
Desti_2797: acyl-CoA synthetase (AMP-forming)/AMP-acid ligase II [K01897; EC 6.2.1.3]
Desti_2892: AMP-forming long-chain acyl-CoA synthetase [K01897; EC 6.2.1.3]
Desti_3164: acyl-CoA synthetase (AMP-forming)/AMP-acid ligase II [K01897; EC 6.2.1.3]
Desti_3693: AMP-forming long-chain acyl-CoA synthetase [K01897; EC 6.2.1.3]
Desti_4337: AMP-forming long-chain acyl-CoA synthetase [K01897; EC 6.2.1.3]
Desti_4648: acyl-CoA synthetase (AMP-forming)/AMP-acid ligase II [K01897; EC 6.2.1.3]
Desti_4907: acyl-CoA synthetase (AMP-forming)/AMP-acid ligase II [K01897; EC 6.2.1.3]
Desti_1316: serine-pyruvate aminotransferase/archaeal aspartate aminotransferase [K00830; EC 2.6.1.44, 2.6.1.45, 2.6.1.51]
Desti_4253: isocitrate dehydrogenase (NADP) [K00031; EC 1.1.1.42]
Desti_2896: isopropylmalate/homocitrate/citramalate synthase [K01640; EC 4.1.3.4]
Desti_3304: isopropylmalate/homocitrate/citramalate synthase [K01640; EC 4.1.3.4]
Desti_3624: superoxide dismutase [K04564; EC 1.15.1.1]
